A KEGG organism pathway
Organism: Peribacillus butanolivorans (Prokaryotes > Bacteria > Bacilli > Peribacillus)
Projected from a reference pathway through KEGG orthologs, so not all of it need apply to this organism.

Reaction sequence 1
(1) 5-(2-Hydroxyethyl)-4-methylthiazole => 4-Methyl-5-(2-phosphooxyethyl)thiazole. ATP + 5-(2-Hydroxyethyl)-4-methylthiazole <=> ADP + 4-Methyl-5-(2-phosphooxyethyl)thiazole (R04448, EC 2.7.1.50). Catalysed by hydroxyethylthiazole kinase: DTO10_19155.
(2) New starting compound: 4-Amino-5-hydroxymethyl-2-methylpyrimidine => 4-Amino-2-methyl-5-(phosphooxymethyl)pyrimidine. ATP + 4-Amino-5-hydroxymethyl-2-methylpyrimidine <=> ADP + 4-Amino-2-methyl-5-(phosphooxymethyl)pyrimidine (R03471, EC 2.7.1.49). Catalysed by hydroxymethylpyrimidine/phosphomethylpyrimidine kinase: thiD (DTO10_19160).
(3) 4-Amino-2-methyl-5-(phosphooxymethyl)pyrimidine => 4-Amino-5-hydroxymethyl-2-methylpyrimidine diphosphate. ATP + 4-Amino-2-methyl-5-(phosphooxymethyl)pyrimidine <=> ADP + 4-Amino-5-hydroxymethyl-2-methylpyrimidine diphosphate (R04509, EC 2.7.4.7). Catalysed by hydroxymethylpyrimidine/phosphomethylpyrimidine kinase: thiD.
(4) 4-Amino-5-hydroxymethyl-2-methylpyrimidine diphosphate + 4-Methyl-5-(2-phosphooxyethyl)thiazole => Thiamin monophosphate. 4-Amino-5-hydroxymethyl-2-methylpyrimidine diphosphate + 4-Methyl-5-(2-phosphooxyethyl)thiazole <=> Diphosphate + Thiamin monophosphate (R03223, EC 2.5.1.3). Catalysed by thiamine-phosphate pyrophosphorylase: thiE (DTO10_19150).

Reaction sequence 2 (genes listed for only part of it)
(1) Sulfur-carrier protein => Adenylyl-[sulfur-carrier protein]. Sulfur-carrier protein + ATP <=> Adenylyl-[sulfur-carrier protein] + Diphosphate (R07459, EC 2.7.7.73). Catalysed by sulfur carrier protein ThiS adenylyltransferase: DTO10_11050, DTO10_24130.
(2) Adenylyl-[sulfur-carrier protein] => Thiocarboxy-[sulfur-carrier protein]. [Enzyme]-S-sulfanylcysteine + Adenylyl-[sulfur-carrier protein] + Reduced acceptor <=> AMP + Thiocarboxy-[sulfur-carrier protein] + [Enzyme]-cysteine + Acceptor (R07461, EC 2.8.1.4). Catalysed by tRNA uracil 4-sulfurtransferase: DTO10_05265.
(3) New starting compound: Glycine => Iminoglycine. Glycine + Oxygen <=> Iminoglycine + Hydrogen peroxide (R07463, EC 1.4.3.19). Catalysed by glycine oxidase: thiO (DTO10_24115).
(4) 1-Deoxy-D-xylulose 5-phosphate + Iminoglycine + Thiocarboxy-[sulfur-carrier protein] => 2-[(2R,5Z)-2-Carboxy-4-methylthiazol-5(2H)-ylidene]ethyl phosphate. 1-Deoxy-D-xylulose 5-phosphate + Iminoglycine + Thiocarboxy-[sulfur-carrier protein] <=> 2-[(2R,5Z)-2-Carboxy-4-methylthiazol-5(2H)-ylidene]ethyl phosphate + Sulfur-carrier protein + 2 H2O (R10247, EC 2.8.1.10). Catalysed by thiazole synthase: DTO10_24125.
(5) 2-[(2R,5Z)-2-Carboxy-4-methylthiazol-5(2H)-ylidene]ethyl phosphate <=> 2-(2-Carboxy-4-methylthiazol-5-yl)ethyl phosphate (R09977, EC 5.3.99.10). Catalysed by thiazole tautomerase (transcriptional regulator TenI): DTO10_24110.
(6) New starting compound: Aminoimidazole ribotide => 4-Amino-2-methyl-5-(phosphooxymethyl)pyrimidine. Aminoimidazole ribotide + S-Adenosyl-L-methionine <=> 4-Amino-2-methyl-5-(phosphooxymethyl)pyrimidine + 5'-Deoxyadenosine + L-Methionine + Formate + CO (R03472, EC 4.1.99.17). Catalysed by phosphomethylpyrimidine synthase: DTO10_15645.
(7) 4-Amino-2-methyl-5-(phosphooxymethyl)pyrimidine => 4-Amino-5-hydroxymethyl-2-methylpyrimidine diphosphate. Reaction R04509 (thiD), as in step 3 of reaction sequence 1.
(8) 4-Amino-5-hydroxymethyl-2-methylpyrimidine diphosphate + 2-(2-Carboxy-4-methylthiazol-5-yl)ethyl phosphate => Thiamin monophosphate. 4-Amino-5-hydroxymethyl-2-methylpyrimidine diphosphate + 2-(2-Carboxy-4-methylthiazol-5-yl)ethyl phosphate <=> Thiamin monophosphate + Diphosphate + CO2 (R10712, EC 2.5.1.3). Catalysed by thiamine-phosphate pyrophosphorylase: thiE.
(9) Thiamin monophosphate => Thiamin diphosphate. Reaction R00617. No gene is listed for this step.

Further reactions
- Thiamin monophosphate => Thiamine. Thiamin monophosphate + H2O <=> Thiamine + Orthophosphate (R02135, EC 3.1.3.1, 3.1.3.100). Catalysed by alkaline phosphatase: DTO10_09015, DTO10_10415; ribosome biogenesis GTPase / thiamine phosphate phosphatase: rsgA (DTO10_20305).
- Thiamine => Thiamin diphosphate. ATP + Thiamine <=> AMP + Thiamin diphosphate (R00619, EC 2.7.6.2). Catalysed by thiamine pyrophosphokinase: DTO10_20315.
- Thiamin diphosphate => Thiamin monophosphate. Thiamin diphosphate + H2O <=> Thiamin monophosphate + Orthophosphate (R00615, EC 3.6.1.-). Catalysed by ribosome biogenesis GTPase / thiamine phosphate phosphatase: rsgA.
- Thiamin diphosphate => Thiamin triphosphate. Thiamin diphosphate + ADP <=> Thiamin triphosphate + AMP (R11319, EC 2.7.4.3). Catalysed by adenylate kinase: DTO10_12465.
- Thiamine => 4-Amino-5-hydroxymethyl-2-methylpyrimidine + 5-(2-Hydroxyethyl)-4-methylthiazole. Thiamine + H2O <=> 4-Amino-5-hydroxymethyl-2-methylpyrimidine + 5-(2-Hydroxyethyl)-4-methylthiazole + H+ (R02133, EC 3.5.99.2). Catalysed by thiaminase (transcriptional activator TenA): tenA (DTO10_19170), tenA (DTO10_24090).
- 4-Amino-5-aminomethyl-2-methylpyrimidine => 4-Amino-5-hydroxymethyl-2-methylpyrimidine. 4-Amino-5-aminomethyl-2-methylpyrimidine + H2O <=> 4-Amino-5-hydroxymethyl-2-methylpyrimidine + Ammonia (R09993, EC 3.5.99.2). Catalysed by thiaminase (transcriptional activator TenA): tenA.
- D-Glyceraldehyde 3-phosphate + Pyruvate => 1-Deoxy-D-xylulose 5-phosphate. Pyruvate + D-Glyceraldehyde 3-phosphate <=> 1-Deoxy-D-xylulose 5-phosphate + CO2 (R05636, EC 2.2.1.7). Catalysed by 1-deoxy-D-xylulose-5-phosphate synthase: DTO10_02980.
- [Enzyme]-cysteine + L-Cysteine => [Enzyme]-S-sulfanylcysteine. [Enzyme]-cysteine + L-Cysteine <=> [Enzyme]-S-sulfanylcysteine + L-Alanine (R07460, EC 2.8.1.7). Catalysed by cysteine desulfurase: DTO10_03855, DTO10_04345, DTO10_05270.

The pathway described above: Thiamine metabolism - Peribacillus butanolivorans
KEGG pathway pbut00730
Class: Metabolism > Metabolism of cofactors and vitamins

Modules complete in this genome
- Thiamine salvage pathway, HMP/HET => TMP (M00899)
